MapMan bin: Cytoskeleton organisation > microtubular network > Kinesin microtubule-based motor protein activities
Species: Micromonas commoda
Database: MapMan bin assignment (PLAZA 5.0)
Identifier: 20.1.3
Parent bin: Cytoskeleton organisation > microtubular network
Child terms with annotated genes: Cytoskeleton organisation > microtubular network > Kinesin microtubule-based motor protein activities > motor protein (Kinesin-13) (2); Cytoskeleton organisation > microtubular network > Kinesin microtubule-based motor protein activities > motor protein (Kinesin-14) (5); Cytoskeleton organisation > microtubular network > Kinesin microtubule-based motor protein activities > motor protein (Kinesin-2) (2); Cytoskeleton organisation > microtubular network > Kinesin microtubule-based motor protein activities > motor protein (Kinesin-4) (2); Cytoskeleton organisation > microtubular network > Kinesin microtubule-based motor protein activities > motor protein (Kinesin-5) (1); Cytoskeleton organisation > microtubular network > Kinesin microtubule-based motor protein activities > motor protein (Kinesin-7) (4); Cytoskeleton organisation > microtubular network > Kinesin microtubule-based motor protein activities > motor protein (Kinesin-8) (2); Cytoskeleton organisation > microtubular network > Kinesin microtubule-based motor protein activities > motor protein (Kinesin-9) (2)

Cytoskeleton organisation > microtubular network > Kinesin microtubule-based motor protein activities > motor protein (Kinesin-13) (2):
MCO09G675, MCO11G365

Cytoskeleton organisation > microtubular network > Kinesin microtubule-based motor protein activities > motor protein (Kinesin-14) (5):
- MCO03G581
- MCO02G386
- MCO14G466
- MCO13G319
- MCO15G018

Cytoskeleton organisation > microtubular network > Kinesin microtubule-based motor protein activities > motor protein (Kinesin-2) (2):
MCO05G272 MCO05G526

Cytoskeleton organisation > microtubular network > Kinesin microtubule-based motor protein activities > motor protein (Kinesin-4) (2):
MCO05G544, MCO02G082

Cytoskeleton organisation > microtubular network > Kinesin microtubule-based motor protein activities > motor protein (Kinesin-5) (1):
- MCO13G297

Cytoskeleton organisation > microtubular network > Kinesin microtubule-based motor protein activities > motor protein (Kinesin-7) (4):
- MCO05G259
- MCO05G272
- MCO05G526
- MCO07G765

Cytoskeleton organisation > microtubular network > Kinesin microtubule-based motor protein activities > motor protein (Kinesin-8) (2):
MCO05G156, MCO15G225

Cytoskeleton organisation > microtubular network > Kinesin microtubule-based motor protein activities > motor protein (Kinesin-9) (2):
MCO14G163, MCO05G643
